Taurine and hypotaurine metabolism in Ajellomyces capsulata (strain NAm1 / WU24)
Subsystem of Path2Models BMID000000142240, a genome-scale metabolic model of Ajellomyces capsulata (strain NAm1 / WU24). It holds 7 reactions and 11 genes.
The model assigns no subsystems; reactions are grouped by the KEGG pathway of their KEGG reaction, so a group may be only a fragment of its pathway. Arrows are two-way because the pipeline did not curate directions.

1. L-glutamate:NAD+ oxidoreductase (deaminating) (MNXR32818_i), EC 1.4.1.2, 1.4.1.3, 1.4.1.4
   H2O + NAD(+) + L-glutamate <-> H(+) + NADH(2-) + NH4(+) + 2-oxoglutarate  (intracellular)
   Genes: HCAG_03650 or HCAG_05651 or HCAG_01397

2. L-Alanine:NAD+ oxidoreductase (deaminating) (MNXR621_i), EC 1.4.1.1
   H2O + L-alanine zwitterion + NAD(+) <-> H(+) + NADH(2-) + NH4(+) + pyruvate  (intracellular)
   Genes: HCAG_05679

3. L-Cysteine:oxygen oxidoreductase (MNXR1352_i), EC 1.13.11.20
   H(+) + 3-sulfino-L-alanine <-> dioxygen + L-cysteine zwitterion  (intracellular)
   Genes: HCAG_00220

4. 3-Sulfo-L-alanine carboxy-lyase (taurine-forming) (MNXR3211_i), EC 4.1.1.-, 4.1.1.15, 4.1.1.29
   H(+) + L-cysteate(1-) <-> CO(2) + taurine  (intracellular)
   Genes: HCAG_05038 or HCAG_06585 or HCAG_08662

5. 3-Sulfino-L-alanine carboxy-lyase (MNXR215_i), EC 4.1.1.15, 4.1.1.29
   H(+) + 3-sulfino-L-alanine <-> CO(2) + hypotaurine zwitterion  (intracellular)
   Genes: HCAG_05038 or HCAG_06585 or HCAG_08662

6. (5-L-glutamyl)-peptide:taurine 5-glutamyltransferase (MNXR59275_i), EC 2.3.2.2
   taurine + (5-L-Glutamyl)-peptide <-> a peptide + 5-Glutamyl-taurine  (intracellular)
   Genes: HCAG_03238 or HCAG_06177

7. ATP:acetate phosphotransferase (MNXR390_i), EC 2.7.2.1, 2.7.2.15
   acetyl phosphate(2-) + ADP <-> acetate + ATP  (intracellular)
   Genes: HCAG_06615